Methylglyoxal degradation in Pandoraea terrigena

Class: Secondary metabolite metabolism. Proteins placed by automatic annotation (unreviewed entries).

Sub-pathway: (R)-lactate from methylglyoxal
Step 1 of 2: lactoylglutathione lyase (EC 4.4.1.5). Genes: gloA (PTE31013_01415, A0A5E4TER6)
  (R)-S-lactoylglutathione = methylglyoxal + glutathione [RHEA:19069]
Step 2 of 2: hydroxyacylglutathione hydrolase (EC 3.1.2.6). Genes: gloB (PTE31013_04037, A0A5E4XNZ6)
  an S-(2-hydroxyacyl)glutathione + H2O = a 2-hydroxy carboxylate + glutathione + H(+) [RHEA:21864]
